Dimethylallyl diphosphate biosynthesis in Fusarium vanettenii 77-13-4

Class: Isoprenoid biosynthesis. Proteins placed by automatic annotation (unreviewed entries).

Sub-pathway: dimethylallyl diphosphate from isopentenyl diphosphate
Step 1 of 1: isopentenyl-diphosphate Delta-isomerase (EC 5.3.3.2). Genes: NECHADRAFT_58152 (C7Z7F1)
  isopentenyl diphosphate = dimethylallyl diphosphate [RHEA:23284]
